Organism: Chenopodium quinoa. Proteins placed by automatic annotation (unreviewed entries).

Other members. Genes: AUR62001147 (A0A803KQ41), AUR62001148 (A0A803KQ42), AUR62016528 (A0A803LNJ9), LOC110703421 (A0A803LNK0)

Pathway: 7,8-dihydroneopterin triphosphate biosynthesis (cofactor biosynthesis) in Chenopodium quinoa.
